Organism: Tsukamurella asaccharolytica. Proteins placed by automatic annotation (unreviewed entries).

Sub-pathway: IMP from hypoxanthine
Step 1 of 1: hypoxanthine phosphoribosyltransferase (EC 2.4.2.8). Genes: hpt (FK529_04215, A0A5C5RD39)
  IMP + diphosphate = hypoxanthine + 5-phospho-alpha-D-ribose 1-diphosphate [RHEA:17973]
  GMP + diphosphate = guanine + 5-phospho-alpha-D-ribose 1-diphosphate [RHEA:25424]

Pathway: IMP biosynthesis via salvage pathway (purine metabolism) in Tsukamurella asaccharolytica.
